Organism: Zeimonas arvi. Proteins placed by automatic annotation (unreviewed entries).

Member: molybdopterin synthase (EC 2.8.1.12). Genes: moaE (FHP08_08410, A0A5C8NXQ3)
  2 [molybdopterin-synthase sulfur-carrier protein]-C-terminal-Gly-aminoethanethioate + cyclic pyranopterin phosphate + H2O = molybdopterin + 2 [molybdopterin-synthase sulfur-carrier protein]-C-terminal Gly-Gly + 2 H(+) [RHEA:26333]
Member: molybdopterin adenylyltransferase (EC 2.7.7.75). Genes: FHP08_07565 (A0A5C8NXH5)
  molybdopterin + ATP + H(+) = adenylyl-molybdopterin + diphosphate [RHEA:31331]
Member: molybdopterin molybdotransferase (EC 2.10.1.1). Genes: FHP08_08430 (A0A5C8NY99), FHP08_07150 (A0A5C8P1U6)
  adenylyl-molybdopterin + molybdate = Mo-molybdopterin + AMP + H(+) [RHEA:35047]
Member: GTP 3',8-cyclase (EC 4.1.99.22). Genes: moaA (FHP08_07135, A0A5C8P197)
  GTP + AH2 + S-adenosyl-L-methionine = (8S)-3',8-cyclo-7,8-dihydroguanosine 5'-triphosphate + 5'-deoxyadenosine + L-methionine + A + H(+) [RHEA:49576]
Member: cyclic pyranopterin monophosphate synthase (EC 4.6.1.17). Genes: moaC (FHP08_03525, A0A5C8P5F3)
  (8S)-3',8-cyclo-7,8-dihydroguanosine 5'-triphosphate = cyclic pyranopterin phosphate + diphosphate [RHEA:49580]

Pathway: molybdopterin biosynthesis (cofactor biosynthesis) in Zeimonas arvi.
